Organism: Riemerella columbipharyngis. Proteins placed by automatic annotation (unreviewed entries).

Sub-pathway: lipid IV(A) from (3R)-3-hydroxytetradecanoyl-[acyl-carrier-protein] and UDP-N-acetyl-alpha-D-glucosamine
Step 2 of 6: UDP-3-O-acyl-N-acetylglucosamine deacetylase (EC 3.5.1.108); 3-hydroxyacyl-[acyl-carrier-protein] dehydratase (EC 4.2.1.59). Genes: fabZ (SAMN05421544_12218, A0A1G7FES8)
  a UDP-3-O-[(3R)-3-hydroxyacyl]-N-acetyl-alpha-D-glucosamine + H2O = a UDP-3-O-[(3R)-3-hydroxyacyl]-alpha-D-glucosamine + acetate [RHEA:67816]
  a (3R)-hydroxyacyl-[ACP] = a (2E)-enoyl-[ACP] + H2O [RHEA:13097]
Step 6 of 6: tetraacyldisaccharide 4'-kinase (EC 2.7.1.130). Genes: lpxK (SAMN05421544_102130, A0A1G6ZLT2)
  a lipid A disaccharide + ATP = a lipid IVA + ADP + H(+) [RHEA:67840]

Pathway: lipid IV(A) biosynthesis (glycolipid biosynthesis) in Riemerella columbipharyngis.
